Fatty Acid Degradation in Bacillus boroniphilus JCM 21738
Subsystem of EMBL GEMs Bacillus boroniphilus JCM 21738, a genome-scale metabolic model of Bacillus boroniphilus JCM 21738. It holds 3 reactions and 5 genes.
The model file names no subsystems; reactions are grouped by the subsystem or pathway that their identifiers have in BiGG, VMH, KEGG or MetaCyc, so a group may be only a fragment of its pathway.

1. Acyl-CoA dehydrogenase (butanoyl-CoA), EC 1.3.99.2
   Crotonoyl-CoA + H+ + NADH => Butanoyl-CoA + NAD+  (cytosol)
   Genes: WP_023613541.1 or WP_023614316.1 or WP_023626548.1

2. Acyl-CoA dehydrogenase (hexanoyl-CoA), EC 1.3.1.44
   H+ + Trans-Hex-2-enoyl-CoA + NADH => Hexanoyl-CoA (n-C6:0CoA) + NAD+  (cytosol)
   Genes: WP_023613541.1 or WP_023614316.1

3. Fatty acid  CoA ligase  tetradecanoate
   ATP + CoA + Tetradecanoate (n-C14:0) => AMP + Diphosphate + Tetradecanoyl-CoA (n-C14:0CoA)  (cytosol)
   Genes: WP_023615384.1 or WP_031308523.1

Genes: WP_023613541.1, WP_023614316.1, WP_023626548.1, WP_023615384.1, WP_031308523.1